Carbohydrate metabolism > sucrose metabolism > degradation > fructose kinase
Quercus lobata, MapMan bin assignment (PLAZA 5.0)

Identifier: 3.1.4.4
Parent bin: Carbohydrate metabolism > sucrose metabolism > degradation

Genes assigned to this bin (4):
LOC115960862 LOC115963497 LOC115967752 LOC115989715
